Organism: Populus trichocarpa
Source: MapMan bin assignment (PLAZA 5.0)

Genes assigned to this bin (2):
- LOC7482785 (non-specific lipid transfer protein GPI-anchored 1)
- LOC7496575 (non-specific lipid transfer protein GPI-anchored 1)

MapMan bin: Cell wall organisation > cutin and suberin > export > cuticular lipid transfer accessory factor (LTPG)
Identifier: 21.9.4.4
Parent bin: Cell wall organisation > cutin and suberin > export
